Hydrogen sulfide biosynthesis in Parvularcula bermudensis HTCC2503

Class: Sulfur metabolism. Proteins placed by automatic annotation (unreviewed entries).

Sub-pathway: sulfite from sulfate
Step 1 of 3: sulfate adenylyltransferase (EC 2.7.7.4). Genes: cysD (PB2503_01957, E0TBX7)
  sulfate + ATP + H(+) = adenosine 5'-phosphosulfate + diphosphate [RHEA:18133]
Step 1 of 3: sulfate adenylyltransferase (EC 2.7.7.4); adenylyl-sulfate kinase (EC 2.7.1.25). Genes: cysC (PB2503_01962, E0TBX8)
  sulfate + ATP + H(+) = adenosine 5'-phosphosulfate + diphosphate [RHEA:18133]
  adenosine 5'-phosphosulfate + ATP = 3'-phosphoadenylyl sulfate + ADP + H(+) [RHEA:24152]
